Protein glycosylation in Prauserella muralis

Class: Protein modification. Proteins placed by automatic annotation (unreviewed entries).

Other members. Genes: BAY60_28005 (A0A2V4AMM3)
